Organism: Petrocella atlantisensis. Proteins placed by automatic annotation (unreviewed entries).

Sub-pathway: malonyl-CoA from acetyl-CoA
Step 1 of 1: biotin carboxylase (EC 6.3.4.14). Genes: accC (PATL70BA_1892, A0A3P7PC98)
  N(6)-biotinyl-L-lysyl-[protein] + hydrogencarbonate + ATP = N(6)-carboxybiotinyl-L-lysyl-[protein] + ADP + phosphate + H(+) [RHEA:13501]
Step 1 of 1: acetyl-CoA carboxytransferase (EC 2.1.3.15). Genes: accD (PATL70BA_1893, A0A3P7NX30), accA (PATL70BA_1894, A0A3P7NXV0)
  N(6)-carboxybiotinyl-L-lysyl-[protein] + acetyl-CoA = N(6)-biotinyl-L-lysyl-[protein] + malonyl-CoA [RHEA:54728]

Pathway: malonyl-CoA biosynthesis (lipid metabolism) in Petrocella atlantisensis.
